Organism: Thyridium curvatum. Proteins placed by automatic annotation (unreviewed entries).

Sub-pathway: 5-aminolevulinate from glycine
Step 1 of 1: 5-aminolevulinate synthase (EC 2.3.1.37). Genes: E0L32_000979 (A0A507B265)
  succinyl-CoA + glycine + H(+) = 5-aminolevulinate + CO2 + CoA [RHEA:12921]

Sub-pathway: coproporphyrinogen-III from 5-aminolevulinate
Step 1 of 4: porphobilinogen synthase (EC 4.2.1.24). Genes: E0L32_006242 (A0A507B785)
  2 5-aminolevulinate = porphobilinogen + 2 H2O + H(+) [RHEA:24064]
Step 2 of 4: hydroxymethylbilane synthase (EC 2.5.1.61). Genes: E0L32_008171 (A0A507AKF8)
  4 porphobilinogen + H2O = hydroxymethylbilane + 4 NH4(+) [RHEA:13185]
Step 4 of 4: uroporphyrinogen decarboxylase (EC 4.1.1.37). Genes: E0L32_000573 (A0A507B9V8)
  uroporphyrinogen III + 4 H(+) = coproporphyrinogen III + 4 CO2 [RHEA:19865]
  uroporphyrinogen I + 4 H(+) = coproporphyrinogen I + 4 CO2 [RHEA:31239]

Sub-pathway: protoporphyrin-IX from protoporphyrinogen-IX
Step 1 of 1: protoporphyrinogen oxidase (EC 1.3.3.4). Genes: E0L32_009628 (A0A507AQZ7)
  protoporphyrinogen IX + 3 O2 = protoporphyrin IX + 3 H2O2 [RHEA:25576]

Not placed at a step:
Other members. Genes: E0L32_010960 (A0A507AQL0), E0L32_009217 (A0A507ASE2)

Pathway: protoporphyrin-IX biosynthesis (porphyrin-containing compound metabolism) in Thyridium curvatum.
